Organism: Brassica napus
Source: MapMan bin assignment (PLAZA 5.0)

Genes assigned to this bin (3):
- C03p55490
- C07p09630
- A03p44660

MapMan bin: Photosynthesis > photophosphorylation > cyclic electron flow > PGR5-PGRL1 complex > component PGR5
Identifier: 1.1.6.1.1
Parent bin: Photosynthesis > photophosphorylation > cyclic electron flow > PGR5-PGRL1 complex
